# Inositol phosphate metabolism - Algibacter luteus
KEGG pathway alut00562
Organism: Algibacter luteus (Prokaryotes > Bacteria > Bacteroidota > Algibacter)
The steps and any description are KEGG's general ones. This genome's genes are matched to them by orthology.
Only part of this genome's gene assignments is listed here.
Class: Metabolism > Carbohydrate metabolism

Reactions
- Glycerone phosphate => D-Glyceraldehyde 3-phosphate. D-Glyceraldehyde 3-phosphate <=> Glycerone phosphate (R01015, EC 5.3.1.1). Catalysed by triosephosphate isomerase (TIM): tpiA (O5O44_06150).
